# Streptomycin biosynthesis - Shewanella marisflavi
KEGG pathway smav00521
Organism: Shewanella marisflavi (Prokaryotes > Bacteria > other Gammaproteobacteria > Shewanella)
Derived from the reference map by orthology, which does not show that the pathway is active here.
Class: Metabolism > Biosynthesis of other secondary metabolites

Streptomycin is an aminocyclitol-aminoglycoside antibiotic produced by Streptomyces griseus. Streptomycin consists of aminocyclitol (streptidine), 6-deoxyhexose (streptose), and N-methyl-L-glucosamine moieties, which are formed by independent biosynthetic pathways. All of the moieties are derived from D-glucose. The streptidine moiety is synthesized via myo-inositol, which is then oxidized at C-1 and transaminated to give scyllo-inosamine. After phosphorylation, the compound is transamidinated by arginine. The same procedure is repeated at the C-3 position. The streptose moiety is made from D-glucose via a dTDP-glucose pathway. The exact biosynthetic route for the N-methyl-L-glucosamine moiety is unknown, though the biosynthetic gene cluster have been proposed.

dTDP-L-Rha biosynthesis, Glc-1P => dTDP-L-Rha (module M00793, complete in this genome)
1. D-Glucose 1-phosphate => dTDP-glucose. dTTP + D-Glucose 1-phosphate <=> Diphosphate + dTDP-glucose (R02328, EC 2.7.7.24). Catalysed by glucose-1-phosphate thymidylyltransferase: rfbA (CFF01_12495).
2. dTDP-glucose => dTDP-4-oxo-6-deoxy-D-glucose. dTDP-glucose <=> dTDP-4-oxo-6-deoxy-D-glucose + H2O (R06513, EC 4.2.1.46). Catalysed by dTDP-glucose 4,6-dehydratase: rfbB (CFF01_12500), rfbB (CFF01_18345).
3. dTDP-4-oxo-6-deoxy-D-glucose <=> dTDP-4-dehydro-beta-L-rhamnose (R06514, EC 5.1.3.13). Catalysed by dTDP-4-dehydrorhamnose 3,5-epimerase: rfbC (CFF01_12485), rfbC (CFF01_18340).
4. dTDP-4-dehydro-beta-L-rhamnose => dTDP-L-rhamnose. dTDP-L-rhamnose + NADP+ <=> dTDP-4-dehydro-beta-L-rhamnose + NADPH + H+ (R02777, EC 1.1.1.133). Catalysed by dTDP-4-dehydrorhamnose reductase: rfbD (CFF01_12490), rfbD (CFF01_18350).

Further reactions
* D-Glucose 1-phosphate <=> D-Glucose 6-phosphate (R08639, EC 5.4.2.2). Catalysed by phosphoglucomutase: CFF01_09740.
* 1D-myo-Inositol 3-phosphate => myo-Inositol. 1D-myo-Inositol 3-phosphate + H2O <=> myo-Inositol + Orthophosphate (R01187, EC 3.1.3.25). Catalysed by myo-inositol-1(or 4)-monophosphatase: CFF01_07720.

Compounds on the reference map, across all species
D-Glucose; D-Glucose 6-phosphate; D-Glucose 1-phosphate; myo-Inositol; Streptomycin; dTDP-4-dehydro-beta-L-rhamnose; 2,4,6/3,5-Pentahydroxycyclohexanone; dTDP-glucose; Streptidine 6-phosphate; Streptomycin 6-phosphate; 1-Amino-1-deoxy-scyllo-inositol; Dihydrostreptomycin 6-phosphate; 1-Amino-1-deoxy-scyllo-inositol 4-phosphate; 1-Guanidino-1-deoxy-scyllo-inositol 4-phosphate; 1D-1-Guanidino-3-amino-1,3-dideoxy-scyllo-inositol; dTDP-L-rhamnose; dTDP-L-dihydrostreptose; 1D-myo-Inositol 3-phosphate; 1-Guanidino-1-deoxy-scyllo-inositol; 1D-1-Guanidino-1-deoxy-3-dehydro-scyllo-inositol; O-(1->4)-alpha-L-Dihydrostreptosyl-streptidine 6-phosphate; NDP-N-methyl-L-glucosamine; N1-Amidinostreptamine 6-phosphate; dTDP-4-oxo-6-deoxy-D-glucose

Modules complete in this genome
* dTDP-L-Rha biosynthesis, Glc-1P => dTDP-L-Rha (M00793)

Related pathways
* Polyketide sugar unit biosynthesis
